Nutrient uptake > nitrogen assimilation > nitrate uptake system
Physcomitrium patens, MapMan bin assignment (PLAZA 5.0)

Identifier: 25.1.2
Parent bin: Nutrient uptake > nitrogen assimilation
Child terms with annotated genes: Nutrient uptake > nitrogen assimilation > nitrate uptake system > nitrate transporter (NRT2) (9); Nutrient uptake > nitrogen assimilation > nitrate uptake system > regulatory factor (NRT3) (3)

Nutrient uptake > nitrogen assimilation > nitrate uptake system > nitrate transporter (NRT2) (9):
- LOC112274839 (high-affinity nitrate transporter 2.1)
- LOC112275140 (high-affinity nitrate transporter 2.1)
- LOC112275245 (high-affinity nitrate transporter 2.1)
- LOC112275246 (high-affinity nitrate transporter 2.1)
- LOC112284933 (high-affinity nitrate transporter 2.1)
- LOC112293235 (high-affinity nitrate transporter 2.1)
- LOC112295794 (high-affinity nitrate transporter 2.1)
- LOC112295867 (high-affinity nitrate transporter 2.1)
- LOC112295869 (high-affinity nitrate transporter 2.1)

Nutrient uptake > nitrogen assimilation > nitrate uptake system > regulatory factor (NRT3) (3):
LOC112273995, LOC112274787, LOC112294988
